MapMan bin: Phytohormone action > signalling peptides > CRP (cysteine-rich-peptide) category > EC1-peptide activity
Species: Elaeis guineensis
Database: MapMan bin assignment (PLAZA 5.0)
Identifier: 11.10.2.5
Parent bin: Phytohormone action > signalling peptides > CRP (cysteine-rich-peptide) category
Child terms with annotated genes: Phytohormone action > signalling peptides > CRP (cysteine-rich-peptide) category > EC1-peptide activity > EC1-precursor polypeptide (2)

Phytohormone action > signalling peptides > CRP (cysteine-rich-peptide) category > EC1-peptide activity > EC1-precursor polypeptide (2):
- p5.00_sc00012_p0150
- p5.00_sc00062_p0030
